EMBL GEMs Pustulibacterium marinum CGMCC 1 12333: Exchange and demand reactions
Organism: Pustulibacterium marinum CGMCC 1 12333
138 reactions.

Boundary reactions, extracellular space, both ways: D-Glucose; H2O; 2-Dehydro-D-gluconate; H+; L-Leucine; 3-Hydroxypropanoate; 3-Methylbutanoic acid; L-Alanine; Chloride; L-Arabinose; L Arabinitol; Acetaldehyde; Acetate; Choline; Phosphate; Adenosine; Ammonium; L-Malate; D-Alanyl-D-alanine; L-Asparagine; D-Alanine; L-Glutamine; Glycine; L-Arginine; Allantoin; Maltose; Amylose (n=300 repeat units, alpha-1,4-glc); D Arabinose; Fe3+; Ornithine; L-Aspartate; Arsenite; Arsenate; Potassium; L-Proline; Cellobiose; Methanol; Butyrate (n-C4:0); Calcium; Choline sulfate; Citrate; Magnesium; Mn2+; Co2+; Zinc; Formate; Cold adapted KDO(2)-lipid (A); Oxalate; CO2; Cu2+; Cu+; O2; L-Glutamate; Cytidine; Diacetyl; Deoxyadenosine; Deoxycytidine; Dihydroxyacetone; Dimethyl sulfide; Dimethyl sulfoxide; D-Serine; Deoxyuridine; D-Galacturonate; Ethanol; H2; Fe2+; Fe(III)hydroxamate; Fe(III)hydoxamate, unloaded; Enterochelin; Fe-enterobactin; Folate; Sn-Glycero-3-phosphoethanolamine; D-Galactose; Galactomannan(n=4 repeat units mannose, alpha-1,4 man); Galactomannan (n=600 repeat units mannose, alpha-1,4 man); Galactomannan(n=6 repeat units mannose, alpha-1,4 man); Galactitol; Reduced glutathione; D-Glucuronate; Beta-1,3/1,4-glucan (Barley, n=6, Glc beta1->3,4 Glc); Beta-1,3/1,4-glucan (Barley, n=4, Glc beta1->3,4 Glc); D-Glyceraldehyde; Glycolate; Glycogen (n=1500 repeat units) (glc alpha 1,4/6 glc); Glycerol; Oxidized glutathione; Hydrogen peroxide; Guanine; Hydrogen sulfide; Protoheme; 4-Hydroxyphenylacetate; Hypoxanthine; Taurine; Indole 3 acetaldehyde; L-Isoleucine; Myo-Inositol; KDO(2)-lipid IV(A); Alpha L Arabinan; Lactose; L-alanine-L-glutamate; L-Lactate; Laminaribiose; Laminarin (n=30 repeat units, beta -1,3 glc); Maltoheptaose; Mannotetraose; Undecaprenyl diphosphate; NMN; Nitrite; Nitrate; Uridine; Undecaprenyl diphosphate galactose-rhamnose-mannose-abequose-acetyl; Phenylacetic acid; Phthiocerol dimycocerosate A (Mtb); Propionate (n-C3:0); L-Prolinylglycine; Pyruvate; Sulfate; L-Valine; Raffinose; Urea; Salmochelin-S4-Fe-III; Salmochelin-S4; Sulfur; Thiamin; Thymidine; Toluene; Trehalose; Thiosulfate; Undecaprenyl phosphate; Xanthosine; Xylan (4 backbone units, 1 glcur side chain); Xylotriose; D-Xylose; Xylobiose; L-Xylulose.

Boundary reactions, cytosol, leaves the system: P-Cresol; 5'-deoxyribose; Siroheme.